Threonine and Lysine Metabolism in Capnocytophaga haemolytica CCUG 32990
Subsystem of EMBL GEMs Capnocytophaga haemolytica CCUG 32990, a genome-scale metabolic model of Capnocytophaga haemolytica CCUG 32990. It holds 13 reactions and 11 genes.
The model file names no subsystems; reactions are grouped by the subsystem or pathway that their identifiers have in BiGG, VMH, KEGG or MetaCyc, so a group may be only a fragment of its pathway.

reaction | equation | compartment | EC | gene rule | PMID
ASPK: Aspartate kinase | L-Aspartate + ATP ⇌ 4-Phospho-L-aspartate + ADP | cytosol | 2.7.2.4 | WP_066428664.1 or WP_066428751.1 or WP_066429642.1 | -
ASAD: Aspartate-semialdehyde dehydrogenase | L-Aspartate 4-semialdehyde + NADP+ + Phosphate ⇌ 4-Phospho-L-aspartate + H+ + NADPH | cytosol | 1.2.1.11 | WP_066430256.1 | -
ATHRDHr: L-allo-threonine dehydrogenase | L-Allo-threonine + NADP+ ⇌ L-2-Amino-3-oxobutanoate + H+ + NADPH | cytosol | 1.1.1.381 | - | -
HSDy: Homoserine dehydrogenase (NADPH) | L-Homoserine + NADP+ ⇌ L-Aspartate 4-semialdehyde + H+ + NADPH | cytosol | 1.1.1.3 | WP_066428664.1 or WP_066429642.1 | -
DHDPS: Dihydrodipicolinate synthase | L-Aspartate 4-semialdehyde + Pyruvate → 2,3-Dihydrodipicolinate + H+ + 2 H2O | cytosol | - | WP_066430410.1 | -
DHDPRy: Dihydrodipicolinate reductase (NADPH) | 2,3-Dihydrodipicolinate + H+ + NADPH → NADP+ + 2,3,4,5-Tetrahydrodipicolinate | cytosol | 1.3.1.26 | WP_066430513.1 | -
THDPS: Tetrahydrodipicolinate succinylase | H2O + Succinyl-CoA + 2,3,4,5-Tetrahydrodipicolinate → CoA + N-Succinyl-2-L-amino-6-oxoheptanedioate | cytosol | 2.3.1.117 | WP_066431596.1 | -
SDPTA: Succinyldiaminopimelate transaminase | 2-Oxoglutarate + N-Succinyl-LL-2,6-diaminoheptanedioate ⇌ L-Glutamate + N-Succinyl-2-L-amino-6-oxoheptanedioate | cytosol | 2.6.1.17 | - | -
HSK: Homoserine kinase | ATP + L-Homoserine → ADP + H+ + O-Phospho-L-homoserine | cytosol | 2.7.1.39 | WP_066430258.1 | -
THRS: Threonine synthase | H2O + O-Phospho-L-homoserine → Phosphate + L-Threonine | cytosol | 4.2.3.1 | WP_066428950.1 | -
SDPDS: Succinyl-diaminopimelate desuccinylase | H2O + N-Succinyl-LL-2,6-diaminoheptanedioate → LL-2,6-Diaminoheptanedioate + Succinate | cytosol | 3.5.1.18 | - | -
DAPE: Diaminopimelate epimerase | LL-2,6-Diaminoheptanedioate ⇌ Meso-2,6-Diaminoheptanedioate | cytosol | 5.1.1.7 | WP_066429069.1 | -
DAPDC: Diaminopimelate decarboxylase | Meso-2,6-Diaminoheptanedioate + H+ → CO2 + L-Lysine | cytosol | 4.1.1.20 | WP_066430237.1 | -

Genes: WP_066430256.1, WP_066428664.1, WP_066428751.1, WP_066429642.1, WP_066430237.1, WP_066429069.1, WP_066430513.1, WP_066430410.1, WP_066430258.1, WP_066431596.1, WP_066428950.1